# Protein modification > phosphorylation > CMGC kinase superfamily > cyclin-dependent kinase families > CDKD/CDK7 kinase

Organism: Arabidopsis thaliana
Source: MapMan bin assignment (Mercator4 X4, Ensembl Plants 39)

Genes assigned to this bin (2):
- CAK4 (CDK-activating kinase 4)
- CDKD1;1 (cyclin-dependent kinase D1;1)

Identifier: 18.8.3.1.4
Parent bin: Protein modification > phosphorylation > CMGC kinase superfamily > cyclin-dependent kinase families
